reactive oxygen species degradation

Organism: Corchorus capsularis
Source: CcapsularisCyc enzyme list, placed on PMN pathways by enzyme name (computationally predicted pathway/genome database)

Identifier: DETOX1-PWY-1
Synonyms: removal of superoxide radicals
Pathway class: Reactive Oxygen Species Degradation
Sub-pathways: superoxide radicals degradation
Evidence in the reference record: computational

Steps:
[superoxide radicals degradation]
1. 2 superoxide + 2 H+ => hydrogen peroxide + dioxygen (EC 1.15.1.1; SUPEROX-DISMUT-RXN; location: periplasm (sensu Gram-negative Bacteria), cytosol)
   enzyme: superoxide dismutase, encoded by CCACVL1_04695, CCACVL1_22361, CCACVL1_10842, CCACVL1_05822, CCACVL1_14654, CCACVL1_06811
2. 2 hydrogen peroxide => 2 H2O + dioxygen (EC 1.11.1.6, 1.11.1.21; CATAL-RXN; location: periplasm (sensu Gram-negative Bacteria), cytosol)
   enzyme: catalase, encoded by CCACVL1_25428, CCACVL1_29334, CCACVL1_27068
3. hydrogen peroxide + Fe2+ => hydroxyl radical + OH- + Fe3+ (RXN-12540; spontaneous)
   follows step 1
4. 2 glutathione + hydrogen peroxide => glutathione disulfide + 2 H2O (EC 1.11.1.9; GLUTATHIONE-PEROXIDASE-RXN)
   enzyme: glutathione peroxidase, encoded by CCACVL1_23423, CCACVL1_10559, CCACVL1_07188, CCACVL1_13621, CCACVL1_13622
   follows step 1

Genes (14): CCACVL1_04695, CCACVL1_22361, CCACVL1_10842, CCACVL1_05822, CCACVL1_14654, CCACVL1_06811, CCACVL1_25428, CCACVL1_29334, CCACVL1_27068, CCACVL1_23423, CCACVL1_10559, CCACVL1_07188, CCACVL1_13621, CCACVL1_13622
